L-proline biosynthesis in Neisseria weixii

Class: Amino-acid biosynthesis. Proteins placed by automatic annotation (unreviewed entries).

Sub-pathway: L-glutamate 5-semialdehyde from L-glutamate
Step 1 of 2: glutamate 5-kinase (EC 2.7.2.11). Genes: proB (EGK74_09640, A0A3N4NEB9)
  L-glutamate + ATP = L-glutamyl 5-phosphate + ADP [RHEA:14877]
Step 2 of 2: glutamate-5-semialdehyde dehydrogenase (EC 1.2.1.41). Genes: proA (EGK74_08330, A0A3N4MXL8)
  L-glutamate 5-semialdehyde + phosphate + NADP(+) = L-glutamyl 5-phosphate + NADPH + H(+) [RHEA:19541]

Sub-pathway: L-proline from L-glutamate 5-semialdehyde
Step 1 of 1: pyrroline-5-carboxylate reductase (EC 1.5.1.2). Genes: proC (EGK74_08075, A0A3N4MYX6)
  L-proline + NAD(+) = (S)-1-pyrroline-5-carboxylate + NADH + 2 H(+) [RHEA:14105]
  L-proline + NADP(+) = (S)-1-pyrroline-5-carboxylate + NADPH + 2 H(+) [RHEA:14109]
